Adenosylcobalamin biosynthesis in Micromonospora chersina

Class: Cofactor biosynthesis. Proteins placed by automatic annotation (unreviewed entries).

Sub-pathway: cob(II)yrinate a,c-diamide from precorrin-2 (aerobic route)
Step 9 of 10: hydrogenobyrinic acid a,c-diamide synthase (glutamine-hydrolyzing) (EC 6.3.5.9). Genes: cobB (GA0070603_0194, A0A1C6TXJ7)
  hydrogenobyrinate + 2 L-glutamine + 2 ATP + 2 H2O = hydrogenobyrinate a,c-diamide + 2 L-glutamate + 2 ADP + 2 phosphate + 2 H(+) [RHEA:12544]

Sub-pathway: cob(II)yrinate a,c-diamide from sirohydrochlorin (anaerobic route)
Step 6 of 10: cobalt-precorrin-5B (C(1))-methyltransferase (EC 2.1.1.195). Genes: cbiD (GA0070603_0197, A0A1C6TY24)
  Co-precorrin-5B + S-adenosyl-L-methionine = Co-precorrin-6A + S-adenosyl-L-homocysteine [RHEA:26285]

Sub-pathway: adenosylcobalamin from cob(II)yrinate a,c-diamide
Step 2 of 7: corrinoid adenosyltransferase (EC 2.5.1.17). Genes: GA0070603_5113 (A0A1C6VT59)
  2 cob(II)yrinate a,c diamide + reduced [electron-transfer flavoprotein] + 2 ATP = 2 adenosylcob(III)yrinate a,c-diamide + 2 triphosphate + oxidized [electron-transfer flavoprotein] + 3 H(+) [RHEA:11528]
  2 cob(II)alamin + reduced [electron-transfer flavoprotein] + 2 ATP = 2 adenosylcob(III)alamin + 2 triphosphate + oxidized [electron-transfer flavoprotein] + 3 H(+) [RHEA:28671]
Step 5 of 7: adenosylcobinamide-phosphate guanylyltransferase (EC 2.7.7.62); adenosylcobinamide kinase (EC 2.7.1.156). Genes: GA0070603_5660 (A0A1C6VXA4)
  adenosylcob(III)inamide phosphate + GTP + H(+) = adenosylcob(III)inamide-GDP + diphosphate [RHEA:22712]
  adenosylcob(III)inamide + GTP = adenosylcob(III)inamide phosphate + GDP + H(+) [RHEA:15765]
  adenosylcob(III)inamide + ATP = adenosylcob(III)inamide phosphate + ADP + H(+) [RHEA:15769]
Step 7 of 7: adenosylcobinamide-GDP ribazoletransferase (EC 2.7.8.26). Genes: cobS (GA0070603_5659, A0A1C6VWS5)
  alpha-ribazole + adenosylcob(III)inamide-GDP = adenosylcob(III)alamin + GMP + H(+) [RHEA:16049]
  alpha-ribazole 5'-phosphate + adenosylcob(III)inamide-GDP = adenosylcob(III)alamin 5'-phosphate + GMP + H(+) [RHEA:23560]

Not placed at a step:
Other members. Genes: GA0070603_0196 (A0A1C6TXL8), GA0070603_0195 (A0A1C6TXN8), GA0070603_0202 (A0A1C6TXP0), GA0070603_0198 (A0A1C6TXV5), GA0070603_0199 (A0A1C6TY84), cobQ (GA0070603_5231, A0A1C6VTT7), cobD (GA0070603_5230, A0A1C6VU08)
